Organism: Flavobacterium urumqiense. Proteins placed by automatic annotation (unreviewed entries).

Sub-pathway: IMP from hypoxanthine
Step 1 of 1: hypoxanthine phosphoribosyltransferase (EC 2.4.2.8). Genes: SAMN04488130_107138 (A0A1H5Y955)
  GMP + diphosphate = guanine + 5-phospho-alpha-D-ribose 1-diphosphate [RHEA:25424]
  IMP + diphosphate = hypoxanthine + 5-phospho-alpha-D-ribose 1-diphosphate [RHEA:17973]

Pathway: IMP biosynthesis via salvage pathway (purine metabolism) in Flavobacterium urumqiense.
